Proteasomal Pup-dependent pathway in Parafrankia soli

Class: Protein degradation. Proteins placed by automatic annotation (unreviewed entries).

Other members. Genes: prcB (BBK14_03380, A0A1S1Q2N0), prcA (BBK14_03375, A0A1S1Q3S5), pup (BBK14_03385, A0A1S1Q411), pafA (BBK14_03350, A0A1S1Q4W2)
